One subsystem of AGORA2 Fusobacterium mortiferum ATCC 9817, a genome-scale metabolic model of Fusobacterium mortiferum ATCC 9817, version 2.01: 27 reactions and 26 genes.

- Adenosyl cobyrinate diamide + 4 ATP + 4 L-glutamine + 4 H2O => adenosyl-cobyric acid + 4 ADP + 4 L-glutamate + 4 H+ + 4 phosphate in the cytosol. adenosylcobyric acid synthase (glutamine-hydrolysing) (EC 6.3.5.10), encoded by 469616.3.1640.peg or 469616.3.667.peg.
- adenosyl-cobyric acid + D-1-Aminopropan-2-ol O-phosphate + ATP => Adenosyl cobinamide phosphate + ADP + H+ + phosphate in the cytosol. adenosylcobinamide-phosphate synthase (EC 6.3.1.10), encoded by 469616.3.1641_33.peg.
- Adenosyl cobinamide phosphate + GTP + H+ => Adenosine-GDP-cobinamide + Diphosphate in the cytosol. Adenosyl cobinamide phosphate guanyltransferase (EC 2.7.1.156), encoded by 469616.3.1330_35.peg.
- Adenosine-GDP-cobinamide + N1-(alpha-D-ribosyl)-5,6-dimethylbenzimidazole => Adenosylcobalamin + GMP + H+ in the cytosol. Adenosylcobalamin 5-phosphate synthase (EC 3.1.3.73), encoded by 469616.3.1331_37.peg.
- Adenosyl cobinamide + ATP => Adenosyl cobinamide phosphate + ADP + H+ in the cytosol. Adenosyl cobinamide kinase (EC 2.7.1.156), encoded by 469616.3.peg.1330.
- Adenosyl cobinamide + GTP => Adenosyl cobinamide phosphate + GDP + H+ in the cytosol. Adenosyl cobinamide kinase (GTP) (EC 2.7.1.156), encoded by 469616.3.peg.1330.
- S-Adenosyl-L-methionine + cobalt-precorrin 3 => S-Adenosyl-L-homocysteine + cobalt-precorrin 4 in the cytosol. precorrin-3B C17-methyltransferase (EC 2.1.1.131), encoded by 469616.3.1655_9.peg or 469616.3.1656_9.peg.
- S-Adenosyl-L-methionine + cobalt-precorrin 5 + H2O => Acetaldehyde + S-Adenosyl-L-homocysteine + cobalt-precorrin 6 + H+ in the cytosol. precorrin-5 C1-methyltransferase (EC 2.1.1.-), encoded by 469616.3.peg.1649.
- cobalt-precorrin 6 + H+ + NADPH => cobalt-dihydro-precorrin 6 + NADP+ in the cytosol. precorrin-6A reductase (EC 1.3.1.54), encoded by 469616.3.1657_15.peg.
- 2 S-Adenosyl-L-methionine + cobalt-dihydro-precorrin 6 => 2 S-Adenosyl-L-homocysteine + CO2 + cobalt-precorrin 8 + H+ in the cytosol. precorrin-6Y C5,15-methyltransferase (decarboxylating) (EC 2.1.1.132), encoded by 469616.3.1650_21.peg.
- cobalt-precorrin 8 <=> Cobyrinate in the cytosol. precorrin-8X methylmutase (EC 5.4.1.2), encoded by 469616.3.1648_24.peg.
- 2 ATP + Cobyrinate + 2 L-glutamine + H2O => 2 ADP + Cob(II)yrinate a,c diamide + 2 L-glutamate + H+ + Diphosphate in the cytosol. Cob(II)yrinate a,c-diamide synthase (glutamine-hydrolysing) (EC 6.3.1.-), encoded by 469616.3.1646_27.peg.
- 2 Cob(II)yrinate a,c diamide + NADH => 2 Cob(I)yrinate a,c diamide + H+ + NAD+ in the cytosol. cob(II)yrinic acid a,c-diamide reductase (EC 1.16.8.1), encoded by 469616.3.peg.1646.
- S-Adenosyl-L-methionine + Cobalt-precorrin-5b => S-Adenosyl-L-homocysteine + cobalt-precorrin 6 in the cytosol. Precorrin-5 C1-methyltransferase, step 2, encoded by 469616.3.1649_13.peg.
- S-Adenosyl-L-methionine + Precorrin 3B => S-Adenosyl-L-homocysteine + 3 H+ + Precorrin 4 in the cytosol. precorrin-3B C17-methyltransferase (EC 2.1.1.131), encoded by 469616.3.1655_9.peg or 469616.3.1656_9.peg.
- S-Adenosyl-L-methionine + Precorrin 4 => S-Adenosyl-L-homocysteine + H+ + Precorrin 5 in the cytosol. precorrin-4 C11-methyltransferase (EC 2.1.1.133), encoded by 469616.3.1653.peg.
- H+ + NADPH + Precorrin 6A => NADP+ + Precorrin 6B in the cytosol. precorrin-6A reductase (EC 1.3.1.54), encoded by 469616.3.1657_15.peg.
- 2 S-Adenosyl-L-methionine + Precorrin 6B => 2 S-Adenosyl-L-homocysteine + CO2 + 2 H+ + Precorrin 8 in the cytosol. precorrin-6Y C5,15-methyltransferase (decarboxylating) (EC 2.1.1.132), encoded by 469616.3.1651_17.peg.
- H+ + Precorrin 8 => Hydrogenobyrinate in the cytosol. precorrin-8X methylmutase (EC 5.4.1.2), encoded by 469616.3.1648_24.peg.
- 2 ATP + 2 L-glutamine + H2O + Hydrogenobyrinate => 2 ADP + 2 L-glutamate + H+ + Hydrogenobyrinate a,c diamide + Diphosphate in the cytosol. Hydrogenobyrinate  <=> Hydrogenobyrinate a,c diamide (EC 6.3.5.9, 6.3.5.11), encoded by 469616.3.1646_27.peg.
- N1-(5-Phospho-alpha-D-ribosyl)-5,6-dimethylbenzimidazole + H2O => phosphate + N1-(alpha-D-ribosyl)-5,6-dimethylbenzimidazole in the cytosol. alpha-ribazole 5-phosphate phosphatase (EC 3.1.3.-), encoded by 469616.3.peg.1332.
- H+ + L-Threonine O-3-phosphate => D-1-Aminopropan-2-ol O-phosphate + CO2 in the cytosol. threonine-phosphate decarboxylase (EC 4.1.1.81), encoded by 469616.3.1644.peg or 469616.3.1645.peg.
- 2 S-Adenosyl-L-methionine + Uroporphyrinogen III => 2 S-Adenosyl-L-homocysteine + dihydrosirohydrochlorin + H+ in the cytosol. uroporphyrinogen methyltransferase (EC 2.1.1.107), encoded by 469616.3.peg.2438.
- S-Adenosyl-L-methionine + dihydrosirohydrochlorin => S-Adenosyl-L-homocysteine + H+ + Precorrin 3 A in the cytosol. precorrin-2 C20-methyltransferase (EC 2.1.1.130), encoded by 469616.3.1652.peg.
- dihydrosirohydrochlorin + NAD+ => H+ + NADH + sirohydrochlorin in the cytosol. sirohydrochlorin dehydrogenase (NAD) (EC 1.3.1.76, 2.1.1.107), encoded by 469616.3.2438_2.peg or 469616.3.2439_1.peg.
- Co2+ + sirohydrochlorin => cobalt-precorrin 2 + H+ in the cytosol. sirohydrochlorin cobaltochelatase, irreversible (EC 4.99.1.3), encoded by 469616.3.1582_3.peg.
- Fe2+ + sirohydrochlorin => 3 H+ + Siroheme in the cytosol. sirohydrochlorin ferrochelatase (EC 2.1.1.107, 1.3.1.76, 4.99.1.4), encoded by 469616.3.peg.2439.

Subsystem: Vitamin B12 metabolism